One subsystem of 8128 (GEMsforTrophicLevels), a genome-scale metabolic model of Oreochromis niloticus: 1648 reactions (part 1 of 2).

reaction | equation | compartment | EC | gene rule | PMID
Transport of Myo-Inositol 1-Phosphate, Proton Symport | H+ [extracellular] + inositol-1-phosphate [extracellular] ⇌ H+ [cytosol] + inositol-1-phosphate [cytosol] | several | - | - | 8145081
Boundary reactions, extracellular, both ways: benzo[a]pyrene; naphthalene; aflatoxin B1; trichloroethene; bromobenzene; 7,12-dimethylbenz[a]anthracene; 4-(n-nitrosomethylamino)-1-(3-pyridyl)-1-butanone; 1-nitronaphthalene; 1,1-dichloroethylene; 1,2-dibromoethane; TAG-extraction; chylomicron; SMCFA-blood-pool; propanoate; butyrate; valeric acid; hexanoic acid; heptylic acid; octanoic acid; nonanoic acid; decanoic acid; undecylic acid; NEFA blood pool in; glucose; linoleate; linolenate; phytanic acid; histidine; isoleucine; leucine; lysine; methionine; phenylalanine; threonine; tryptophan; valine; H2O; O2; VLDL; HDL; LDL; chylomicron remnant; VLDL remnant; HDL remnant; LDL remnant; NEFA blood pool out; CO2; alanine; asparagine; glutamine; tyrosine; cysteine; arginine; glycine; proline; serine; aspartate; glutamate; Pi; NH3; sulfate; urate; Fe2+; Na+; HCO3-; H+; zinc; K+; Ca2+; choline; ethanolamine; glycerol; acetate; ornithine; sulfite; phospholipids extracellular pool; methylimidazoleacetic acid; 4-aminobutyrate; dopamine; noradrenaline; 5-hydroxy-L-tryptophan; adrenaline; Fe3+; D-aspartate; D-alanine; ethanol; 5-formyl-THF; PNP; lactose; H2S; 1-methylnicotinamide; thiamin-P; thiamin-PPP; heme; dihydroneopterin; biotin; biocytin; heparan sulfate proteoglycan; keratan sulfate I; keratan sulfate I, degradation product 1; keratan sulfate II (core 2-linked); keratan sulfate II (core 4-linked); chondroitin sulfate A (GalNAc4S-GlcA) proteoglycan; chondroitin sulfate B - dermatan sulfate (IdoA2S-GalNAc4S) proteoglycan; chondroitin sulfate C (GalNAc6S-GlcA) proteoglycan; chondroitin sulfate D (GlcNAc6S-GlcA2S) proteoglycan; chondroitin sulfate E (GalNAc4,6diS-GlcA) proteoglycan; hyaluronate; hyaluronan biosynthesis, precursor 1; de-Fuc form of PA6; PA6; n2m2nmasn; sialyl-Tn antigen; disialyl-T antigen; estradiol-17beta 3-glucuronide; LPL; sarcosine; acetoacetate; pyruvate; (R)-3-hydroxybutanoate; L-lactate; D-lactate; mannose; xylitol; fructose; galactose; ADP-ribose; nicotinate; riboflavin; pyridoxine; pantothenate; folate; retinol; iodide; nitrite; chloride; alpha-tocopherol; alpha-tocotrienol; gamma-tocopherol; gamma-tocotrienol; ITP; dITP; hemoglobin; ascorbate; thiamin; hydrogen-cyanide; homoserine; lepidimoide; leukotriene F4; malonate.
Boundary reactions, extracellular, both ways: oxalate; chitin-component; lipoic acid; glucosamine; selenate; 2-acetyl-1-alkyl-sn-glycero-3-phosphocholine; 1-organyl-2-lyso-sn-glycero-3-phosphocholine; citrulline; apoC-lys; D-xylose; glycophosphatidylinositol-(GPI)-anchored-protein-precursor; 10-formyl-THF; 10-formyl-THF-glu(5); 10-formyl-THF-glu(6); 10-formyl-THF-glu(7); fatty acid pool; 13-cis-retinoyl-glucuronide; 24R,25-dihyoxyvitamin D2; (24R)-24,25-dihydroxycalciol; 4-nitrocatechol; 25-hydroxyvitamin D2; calcidiol; 2-hydroxybutyrate; 2-methylcitrate; 3,4-dihydroxyphenylethyleneglycol; L-dopa; cGMP; L-3-amino-isobutanoate; D-3-amino-isobutanoate; 4-hydroxy-debrisoquine; 4-hydroxyphenylacetate; isocaproic-aldehyde; 4-hydroxy-tolbutamide; 4-nitrophenyl-sulfate; 4-pyridoxate; 5-alpha-dihydrotestosterone; 5alpha-dihydrotestosterone-glucuronide; 5alpha-dihydrotestosterone-sulfate; pentaglutamyl-folate(DHF); 5-hydroxy-omeprazole; 5-methyl-THF; pentaglutamyl-folate(THF); hexaglutamyl-folate(DHF); 6beta-hydroxytestosterone; hexaglutamyl-folate(THF); heptaglutamyl-folate(DHF); heptaglutamyl-folate(THF); L-arabitol; acetaldehyde; acetone; type III A glycolipid; type IIIAb; N-acetylglucosamine; acetylcholine; sialyl(1,3)-sialyl(2,6)-galactosylgloboside; sialyl(2,3)-sialyl(2,6)-galactosylgloboside; 3,8-LD1; disialylgalactosylgloboside; VI3NeuAc-nLc6Cer; adenine; adenosine; ADP; ADP-ribose-2-phosphate; etiocholan-3alpha-ol-17-one 3-glucuronide; 1-alkyl-2-lysoglycerol-3-phosphocholine; AKG; beta-alanine; aldosterone; AMP; androsterone; androsterone-glucuronide; antipyrine; alpha-pinene-oxide; (+)-alpha-pinene; 20alpha-hydroxy-4-pregnen-3-one; aquacob(III)alamin; L-arabinose; bilirubin-bisglucuronoside; bilirubin-monoglucuronoside; bilirubin; cAMP; beta-carotene; (-)-trans-carveol; calcitroic acid; cys-gly; cholate; glycocholate; taurocholate; glycochenodeoxycholate; taurochenodeoxycholate; cholesterol; citrate; CMP; CO; coumarin; creatine; cytosine; L-carnitine; cortisol; corticosterone; cytidine; deoxycytidine; deoxyadenosine; 5-deoxyadenosine; debrisoquin; deoxyguanosine; dehydroascorbic acid; dehydroepiandrosterone sulfate; dihydrofolate; digalactosylceramidesulfate; deoxyinosine; edaravone; 2,6-dimethylheptanoyl-carnitine; dopamine-3-O-sulfate; deoxyribose; deoxyuridine; aflatoxin B1-exo-8,9-epoxide; ebastine; hydroxylated-ebastine; estradiol-17beta; 16-glucuronide-estriol; estrone-glucuronide; estrone 3-sulfate; formate; III3Fuc-nLc6Cer; glycolipid; fucacgalfucgalacglcgalgluside heparan sulfate; IV3NeuAc,III3Fuc-nLc4Cer; IV3Neu5Ac,III4Fuc-Lc4Cer; fucfuc132galacglcgal14acglcgalgluside heparan sulfate; fucfucfucgalacglc13galacglcgal14acglcgalgluside heparan sulfate; fucfucfucgalacglcgal14acglcgalgluside heparan sulfate; lacto-N-fucopentaosyl-III-ceramide; fucgalfucgalacglcgalgluside heparan sulfate; fucosyl-galactosylgloboside; 6-deoxy-L-galactose; gal-glcnac-gal-globoside; galfuc12gal14acglcgalgluside heparan sulfate; galfucgalacglcgal14acglcgalgluside heparan sulfate; galgalfucfucgalacglcgalacglcgal14acglcgalgluside heparan sulfate; galgalgalthcrm heparan sulfate; globoside; GD1beta; (5-L-glutamyl)-L-amino acid; GD1c; GDP; betaine; glycerate; GMP; GP1c.
Boundary reactions, extracellular, both ways: GP1calpha; GQ1b; GQ1balpha; guanosine; GT1a; GSSG; GSH; GTP; guanine; H2O2; 4-hydroxy-17beta-estradiol; umbelliferone; 6-hydroxypaclitaxel; hypoxanthine; IDP; IMP; inositol; inosine; cystine; leukotriene A4; leukotriene B4; leukotriene C4; LTD4; leukotriene E4; limonene; maltose; maltotriose; methanol; L-metanephrine; 3-mercaptolactate-cysteine-disulfide; methylglyoxal; NAD+; NADP+; nicotinamide; nifedipine; hydroxy-nifedipine; NO; norepinephrine sulfate; O2-; 9-O-acetylated-GD3; 9-O-acetylated-GT3; hydroxide; omeprazole; (1R,2S)-naphthalene 1,2-oxide; [protein]-L-lysine; perillyl alcohol; phenylacetylglutamine; phylloquinone; progesterone; D-proline; prostaglandin D2; prostaglandin E1; prostaglandin E2; prostaglandin F2alpha; pyridoxamine; pyridoxal; ribitol; retinoate; retinoyl-glucuronide; ribose; D-serine; (S)-3-sulfolactate; sphingosylphosphorylcholine; sphinganine-1-phosphate; sphingosine-1-phosphate; serotonin; starch structure 1; starch structure 2; succinate; sucrose; D-tagatose; taurine; paclitaxel; thiocyanate; THF; thymine; thymidine; thyroxine; tolbutamide; trehalose; triiodothyronine; 3,5,3-triiodothyronine-4-sulfate; testosterone; testosterone glucuronide; testosterone sulfate; thiosulfate; thromboxane A2; tyramine-O-sulfate; UDP; UMP; uracil; urea; uridine; UTP; vitamin D2; vitamin D3; 12-hydroxydodecanoic acid; 14-hydroxytetradecanoic acid; 16-hydroxyhexadecanoic acid; 19-hydroxytestosterone; galactosylglycerol; maltodecaose; phenylacetylglycine; XTP; itaconate; estriol; etiocholanolone; D-ornithine; D-arginine; ADP-glucose; ADP-mannose; D-ribulose; creatinine; glucose-1,6-bisphosphate; hyodeoxycholate; glycodeoxycholate; L-iduronic acid; 4-nitrophenyl-phosphate; 5-L-gamma-glutamyl; agmatine; D-glucitol; G00022; G00032; G00086; N-acetyl-D-mannosamine; orotate; pyridoxal-phosphate; spermine dialdehyde; xanthurenate; homovanillate; G00040; G00079; G00082; G00083; V3(NeuAc)2-Gb5Cer; n5m2masn; coproporphyrin I; coproporphyrin III; gpi_sig; dgpi_prot heparan sulfate; dem2emgacpail_prot heparan sulfate; glcnac-alpha-1,4-core 2; 3-deoxy-D-glycero-D-galacto-2-nonulosonic acid; eumelanin; core 5; core 7; core 8; mem2emgacpail_prot heparan sulfate; 4-hydroxyretinoic acid; m3gacpail_prot heparan sulfate.
Boundary reactions, extracellular, both ways: spermine; dolichol; glycogen; albumin; 1-Acyl Phosphoglycerol; Fatty Acid 9-Cis-Retinol; adrenic acid; eicosanoate; arachidonate; ATP; Beta-Tocopherol; DPA; ceramide-1P pool; DHA; 1,2-diacylglycerol-LD-TAG pool; (4Z,7Z,10Z,13Z,16Z)-DPA; dihomo-gamma-linolenate; omega-3-arachidonic acid; elaidate; Ley Glycolipid; Leb Glycolipid; (S)-Glycerate; glycogenin G4G7; Glycogen, Structure 4 (Glycogenin-1,6-{2[1,4-Glc], [1,4-Glc]}); Glycogen, Structure 5 (Glycogenin-2[1,4-Glc]); palmitate; palmitolate; cerotic acid; histamine; margaric acid; lignocerate; (6Z,9Z)-octadecadienoic acid; gamma-linolenate; 2-lysolecithin pool; 1-acylglycerol-3P pool; nervonic acid; stearate; oleate; PC-LD pool; PE-LD pool; PG-CL pool; Phytanate; PS-LD pool; pentadecylic acid; retinyl-ester; 9-cis-retinol; 11-cis-retinol; stearidonic acid; TAG-VLDL pool; (6Z,9Z,12Z,15Z,18Z,21Z)-THA; (9Z,12Z,15Z,18Z,21Z)-TPA; (6Z,9Z,12Z,15Z,18Z)-TPA; (9Z,12Z,15Z,18Z)-TTA; EPA; myristic acid; cis-vaccenic acid; Cholesterol Ester; cholesterol-ester pool; cholest-5-ene-3beta,7alpha,24(S)-triol; cholest-5-ene-3beta,7alpha,25-triol; cholest-5-ene-3beta,7alpha,27-triol; 4-aminobutanal; 6-[(1S,2R)-1,2-dihydroxy-3-triphosphooxypropyl]-7,8-dihydropterin; CTP; dGMP; dGTP; glycerone; DHAP; dTMP; dTTP; FAD; formaldehyde; glucose-1-phosphate; isomaltose; 3-keto-beta-D-galactose; lactose-6-phosphate; 3-ketolactose; gamma-glutamyl-beta-cyanoalanine; uroporphyrinogen I; coproporphyrinogen I; gamma-glutamyl-3-aminopropiononitrile; GM2; GM1; PRPP; UDP-glucose; prostaglandin H2; prostaglandin I2; CDP; dTDP; L-3-cyanoalanine; antichymotrypsin; antitrypsin; apoA1; fibrinogen; haptoglobin; plasminogen; prothrombin; [apotransferin]; chitobiose; Chenodeoxycholate; taurolithocholate; glycolithocholate; tauroursodeoxycholate; glycoursodeoxycholate; sulfochenodeoxycholate; Gm4-Pool; glutathionyl-leukotriene C4; S-glutathionyl-2-4-dinitrobenzene; S-glutathionyl-ethacrynic acid; lithocholate; ursodeoxycholate; sulfoglycolithocholate; sulfotaurolithocholate; reverse triiodthyronine; prostaglandin A1; prostaglandin A2; prostaglandin B1; prostaglandin B2; prostaglandin C1; prostaglandin C2; prostaglandin D1; prostaglandin D3; prostaglandin E3; prostaglandin F1alpha; prostaglandin F2beta; prostaglandin G2; malonyl-CoA; eicosanoyl-CoA; CoA; 3-oxodocosanoyl-CoA; spermine monoaldehyde; spermidine monoaldehyde 2; spermidine dialdehyde; hypothiocyanite; spermidine monoaldehyde 1; maltopentaose; beta-casomorphin; beta-casomorphin (1-6); neocasomorphin; neocasomorphin (1-5); apelin-13; apelin-(1-12); maltoheptaose; maltononaose; Cyanosulfurous Acid Anion; Cyanate; 2,3-cyclic-UMP; 3-UMP; kinetensin; kinetensin 1-7.
Boundary reactions, extracellular, both ways: kinetensin 1-8; neuromedin N; neuromedin N(1-4); kinetensin 1-3; kinetensin 4-8; N-acetyl-seryl-aspartyl-lysyl-proline; N-acetyl-seryl-aspartate; lysyl-proline; hypochlorite; nitryl-chloride; gamma-CEHC-glucuronide; gamma-carboxyethyl-hydroxychroman; UDP-galactose; ceramide pool; D-galactosyl-N-acylsphingosine; alloxan; CDP-ethanolamine; 1,2-Diacyl-Sn-Glycerol (Didodecanoyl, N-C12:0); alpha-CEHC-glucuronide; 3-carboxy-alpha-chromanol; hepoxilin A3; 3-Hydroxy Butyryl Carnitine; 3-Hydroxydodecanoylcarnitine; 3-Hydroxydecanoylcarnitine; 3-Hydroxyhexadecenoylcarnitine; 3-Hydroxyhexadecanoylcarnitine; 3-Hydroxy-Isovaleryl Carnitine; 3-Hydroxyoctadecadienoylcarnitine; 3-Hydroxyoctadecanoyl Carnitine; 3-Hydroxy-Octadecenoyl Carnitine; 3-Hydroxy-Tetradecanoyl Carnitine; 3-Hydroxy Tetradecenoyl-7-Carnitine; 3-Hydroxy Trans7,10-Hexadecadienoyl Carnitine; 3-Hydroxy Trans5,8Tetradecadienoyl Carnitine; Decenoyl Carnitine; Decanoyl Carnitine; Sebacoyl Carnitine; Dodecanedioyl Carnitine; Hexadecanedioic Acid Mono-L-Carnitine Ester; Malonyl Carnitine; O-butanoylcarnitine; Succinyl Carnitine; Tiglyl Carnitine; Glutaryl Carnitine; Hexanoyl Carnitine; Adipoyl Carnitine; Octenoyl Carnitine; L-octanoylcarnitine; Suberyl Carnitine; Dodecenoyl Carnitine; Lauroyl Carnitine; Decadienoyl Carnitine; cis-erucic acid; behenic acid; Docosanedioicacid; Isovaleryl Carnitine; Tetradecadienoyl Carnitine; Tetradecenoyl Carnitine; trans-4-hydroxy-L-proline; cobamide-coenzyme; D-alanyl-D-alanine; Beta-Glucans; carnosine; 3alpha,12alpha-dihydroxy-5beta-cholanate; Beta Glucan-Glycocholate Complex; Beta Glucan-Taurocholic Acid Complex; Beta Glucan-Taurodeoxycholic Acid Complex; Glycyl-Glycine; Glycylsarcosine; Gums; Guar Gum-Deoxyxholic Acid Complex; Guar Gum-Glycocholate Complex; Guar Gum-Taurocholic Acid Complex; Leucyl-Glycine; Leucylleucine; Pectin; Pectin-Deoxycholic Acid Complex; Pectin-Glycocholate Complex; Pectin-Taurocholic Acid Complex; Psyllium; Psillium-Glycocholic Acid Complex; Psyllium-Taurocholic Acid Complex; Psyllium-Taurodeoxycholic Acid Complex; S-Sulfo-L-Cysteine; taurodeoxycholate; cysteamine; dephospho-CoA; FMN; hypotaurine; phosphopantetheine; pantetheine; ubiquinone; ubiquinol; 4-hydroxyphenylpyruvate; 3-methyl-2-oxobutyrate; 2-oxo-3-methylvalerate; 4-methyl-2-oxopentanoate; 5-methylthioadenosine; 5-oxoproline; SAH; AICAR; anthranilate; N-carbamoyl-L-aspartate; 2-phospho-D-glycerate; 5-hydroxyindoleacetate; 3-ureidopropionate; phosphocholine; L-cystathionine; dCMP; dimethylglycine; ethanolamine-phosphate; sn-glycerol-3-PC; glyceraldehyde; guanidinoacetate; homocysteine; isocitrate; 4-hydroxy-2-quinolinecarboxylic acid; L-2-aminoadipate; kynurenine; PEP; quinolinate; xanthosine-5-phosphate; xanthosine; 3-phospho-D-glycerate; 3-hydroxyanthranilate; UDP-glucuronate; 3-hydroxy-L-kynurenine; nicotinate ribonucleotide; orotidine-5-phosphate; sn-glycerol-3-phosphate; argininosuccinate; O-acetylcarnitine; O-propanoylcarnitine; (6Z,9Z)-octadecadienoylcarnitine; octadecenoylcarnitine(5); stearoylcarnitine; L-palmitoylcarnitine; palmitoleoyl-carnitine; 3-Methyl-Thio-Propionate; 8,9-EET; 12(S)-HPETE; 15(S)-HPETE; 15-Keto-Prostaglandin F2A; 21-hydroxypregnenolone; 2-oxoadipate; 4-hydroxyphenyllactate; 3-hydroxyisobutyrate; hydracrylate; 3-(3-Hydroxy-Phenyl)Propionate Hydroxy Derivative Glucuronide; 3-Methylhistidine.
Boundary reactions, extracellular, both ways: 3-ureidoisobutyrate; 4-acetamidobutanoate; gamma-butyrobetaine; dihydrothymine; 5,6-Dihydrouracil; 5(S)-HPETE; provitamin D3; Acetyl-Glycine; Acetyl-L-Lysine; N-acetylornithine; Acetyl-Threonine; Adipic Acid; 2-Hydroxyadipic Acid; SAM; 19-Hydroxyandrost-4-Ene-3,17-Dione; O-Arachidonoyl Ethanolamine; biliverdin; (S)-2-aminobutanoate; N-acetylmethionine; 13(S)-HPODE; 5(S)-HETE; prostaglandin J2; lipoxin A4; lipoxin B4; anandamide; 5,6-EET; 11,12-EET; 14,15-EET; 9(10)-EpOME; 12(13)-EpOME; 6-oxo-prostaglandin F1alpha; 5beta-cholestane-3alpha,7alpha,12alpha,24s,25-pentol; 8-Dehydrocholesterol; N-acetyl-L-alanine; N-acetyl-L-asparagine; beta-hydroxy-beta-methylbutyrate; 3-O-methyldopa; 6-trans-LTB4; 15(S)-HETrE; 15-deoxy-PGD2; androsterone sulfate; 5,12,20-TriHETE; 15(S)-HEPE; leukotriene B5; 14,15-DiHETE; cortisone; C12:0-Ethanolamide, Didecanoyl Ethanolamide; Dihomo-Gamma-Linolenoyl Ethanolamide; Docosahexaenoyl Ethanolamide; Docosatetraenoyl Ethanolamide (22:4, Delta 7, 10, 13, 16); Dodecanedioic Acid; (9E)-octadecenoylcarnitine; N-formimino-L-glutamate; methylmalonate; Heptadecanoyl Thanolamide (C17:0); Hexadecenoyl Ethanolamide, C16:1-Ethanolamide (Delta 9); Hexadecanediocacid; homogentisate; homocarnosine; Homocitrulline; hexanoyl-CoA; 20-COOH-LTB4; 20-OH-LTB4; Linoleoyl Ethanolamide; linoleic-carnitine; L-pipecolate; 1-Arachidonoyl Glycerol; 1-Linoleoylglycerol; 1-Oleoylglycerol; 1-Palmitoylglycerol; 1-Stearoylglycerol; (R)-mevalonate; inositol-1-phosphate; N-acetyl-L-aspartate; N-(omega)-hydroxyarginine; Oleoyl Ethanolamide; 1-Arachidonoylglycerophosphoinositol; 1-Palmitoylglycerophosphoinositol; 1-Stearoylglycerophosphoinositol; 2-Linoleoylglycerophosphocholine; 2-Oleoylglycerophosphocholine; 2-Palmitoylglycerophosphocholine; 2-Stearoylglycerophosphocholine; 1-Arachidonoyl-Glycero-3-Phosphocholine; 1-Docosahexaenoylglycerophosphocholine; 1-Eicosadienoylglycerophosphocholine (Delta 11,14); 1-Eicosatrienoylglycerophosphocholine (Delta 11, 14, 17); 1-Heptadecanoylglycerophosphocholine; 1-Linoleoylglycerophosphocholine (Delta 9,12); 1-Myristoylglycerophosphocholine; 1-Pentadecanoylglycerophosphocholine, Sn1-Lpc (15:0); 1-Octadeca-Trienoylglycerophosphocholine, Sn1-Lpc (18:3, Delta 9, 12, 15); 1-Octadeca-Trienoylglycerophosphocholine, Sn1-Lpc (18:3, Delta 6, 9, 12); 1-Nonadecanoylglycerophosphocholine, Sn1-Lpc (19:0); 1-Eicosenoylglycerophosphocholine (Delta 11) ,Sn1-Lpc (20:1); 1-Dihomo-Linolenoylglycerophosphocholine (20:3, Delta 8, 11, 14), Lysopc A C20:3; 1-Eicosatetraenoylglycerophosphocholine (Delta 8, 11, 14, 17), Sn1-Lpc (20:4); 1-Eicosapentenoylglycerophosphocholine (Delta 5, 8, 11, 14, 17), Sn1-Lpc (20:5); 1-Docosatetraenoylglycerophosphocholine (Delta 7, 10, 13, 16), Sn1-Lpc (22:4); 1-Docosapentenoylglycerophosphocholine (Delta 7, 10, 13, 16, 19), Sn1-Lpc (22:5)-W3; 1-Docosapentenoylglycerophosphocholine (Delta 4, 7, 10, 13, 16), Sn1-Lpc (22:5)-W6; 1-Docosahexenoylglycerophosphocholine (Delta 4, 7, 10, 13, 16, 19), Sn1-Lpc (22:6); 1-Lignocericylglycerophosphocholine (24:0), Lysopc A C24; Lysopc A C26:1 (Delta 5); Lysopc A C28:0; Lysopc A C28:1 (Delta 5); 1-Oleoylglycerophosphocholine (Delta 9); 1-Palmitoylglycerophosphocholine; 1-Palmitoleoylglycerophosphocholine (Delta 9); 1-Stearoylglycerophosphocholine; L-hydroxylysine; 1-Didecanoylglycerophosphoethanolamine (C12:0 Pe); 1-Tridecanoylglycerophosphoethanolamine (C13:0 Pe); 1-Myristoylglycerophosphoethanolamine (C14:0 Pe); 1-Pentadecanoylglycerophosphoethanolamine (C15:0 Pe); 1-Hexadecenoylglycerophosphoethanolamine (C16:1 Pe, Delta 9); 1-Heptadecanoylglycerophosphoethanolamine (C17:0 Pe); 1-Eicosatrienoylglycerophosphoethanolamine (Delta 11, 14, 17), Lpe (20:3); 1-Docosatetraenoyglycerophosphoethanolamine (22:4, Delta 7, 10, 13, 16); 1-Docosahexenoylglyceroethanolamine (Delta 4, 7, 10, 13, 16, 19), Lpe (22:6); 2-Linoleoylglycerophosphoethanolamine; 1-Arachidonoyl-Sn-Glycero-3-Phosphoethanolamine; 1-Dihomo-Linolenoylglycerophosphoethanolamine (20:3, Delta 8, 11, 14); 1-Linoleoylglycerophosphoethanolamine (Delta 9,12); Pentadecanoyl Thanolamide (C15:0); 1-Oleoylglycerophosphoethanolamine (Delta 9); 1-Palmitoylglycerophosphoethanolamine; 1-Stearoylglycerophosphoethanolamine; Palmitoylethanolamide; saccharopine; Sebacicacid; Sm (D18:0/24:1), Sphingomyelin; Sm (D18:1/14:0), Sphingomyelin; Sm (D18:1/15:0), Sphingomyelin; Sm (D18:1/16:0), Sphingomyelin; Sm (D18:1/16:1), Sphingomyelin; Sm (D18:1/17:0), Sphingomyelin; Sm (D18:1/18:0), Sphingomyelin; Sm (D18:1/18:1), Sphingomyelin; Sm (D18:1/20:0), Sphingomyelin; Sm (D18:1/20:1), Sphingomyelin; Sm (D18:1/21:0), Sphingomyelin; Sm (D18:1/22:0), Sphingomyelin; Sm (D18:1/22:1), Sphingomyelin; Sm (D18:1/23:0), Sphingomyelin; Sm (D18:0/24:0), Sphingomyelin; Sm (D18:0/25:0), Sphingomyelin; Stearoyl Ethanolamide; Suberic Acid; Cia-5,8, Tetradecadienoic Acid.
Boundary reactions, extracellular, both ways: C14:0-Ethanolamide, Tetradecanoyl Ethanolamide; threonate; N6,N6,N6-trimethyl-L-lysine; Tridecanoyl Thanolamide (C13:0); tetradecenoylcarnitine(5); thromboxane B2; urocanate; 10-HETE; 1-Vaccenoyl-Cholesterol, Cholesterol-Ester (18:1, Delta 11); 1-Linoleoyl-Cholesterol, Cholesterol-Ester (18:2, Delta 9, 12); 1-Gamma-Linolenoyl-Cholesterol, Cholesterol-Ester (18:3, Delta 6, 9, 12); Cholesteryl Arachidonate, Cholesterol-Ester (20:4, Delta 5,8,11,14); 1-Timnodnoyl-Cholesterol, Cholesterol-Ester (20:5, Delta 5,8,11,14,17); Cholesteryl Docosahexanoate, Cholesterol-Ester (22:6, Delta 4,7,10,13,16,19); Acetyl Isoleucine (Chemspider Id: 9964364); N-Acetylleucine; Acetylhomoserine; Phenylacetylglycine_phacgly; 3-(3-Hydroxy-Phenyl)Propionate; 3-methoxytyramine; 5-aminolevulinate; D-Arabitol; N-acetyl-L-glutamate; allantoin; cis-gondoic acid; (8Z,11Z,14Z)-Eicosatrienoic Acid; lauric acid; Glycerol 2-Phosphate; glycolate; L-cysteate; OAA; phenylacetate; Phenyllactate; 3-phosphoserine; (9E)-tetradecenoic acid; 3-Hydroxycinnamic Acid; 3-Hydroxyphenylpropionic Acid (3-Hppa); hippurate; benzoate; P-Cresol; P-Cresol Sulfate; Indoxyl Sulfate; normetanephrine; 16alpha-hydroxyestrone; retinal; maltotetraose; L-Prolinylglycine; dihydrobiopterin; tetrahydrobiopterin; Alanyl-Arginyl-Cysteine; Alanyl-Arginyl-Glycine; Alanyl-Asparaginyl-Leucine; Alanyl-Glycyl-Lysine; Alanyl-Histidyl-Alanine; Alanyl-Lysine-Threonine; Arginyl-Alanyl-Alanine; Arginyl-Alanine-Phenylalanine; Arginyl-Alanyl-Threonine; Arginyl-Arginine; Arginyl-Arginyl-Lysine; Arginyl-Arginyl-Metheonine; Arginyl-Cystinyl-Glycine; Arginyl-Cystinyl-Serine; Arginyl-Glutamyl-Glutamate; Arginyl-Glutamyl-Proline; Arginyl-Glycyl-Glycine; Arginyl-Histidyl-Threonine; Arginyl-Leucyl-Phenylalanine; Arginyl-Lysyl-Aspartate; Arginyl-Phenylalanine-Arginine; Arginyl-Prolyl-Methionine; Arginyl-Prolyl-Threonine; Arginyl-Seryl-Serine; Argtyrval; Arginyl-Valyl-Cysteine; Arginyl-Valyl-Tryptophan; Asparaginyl-Asparaginyl-Arginine; Asparaginyl-Cysteinyl-Cysteine; Asparaginyl-Methionyl-Proline; Asparaginyl-Phenylalanyl-Aspartate; Asparaginyl-Phenylalanyl-Cysteine; Asparaginyl-Tyrosyl-Glycine; Asparaginyl-Tyrosyl-Phenylalanine; Asparaginyl-Tyrosyl-Threonine; Asparaginyl-Alanyl-Arginine; Aspartyl-Asparaginyl-Glutamate; Aspartyl-Glutamate; Aspartyl-Glutamyl-Proline; Aspartyl-Glutamyl-Tryptophan; Aspartyl-Histidyl-Cysteine; Aspartyl-Histidyl-Proline; Aspartyl-Lysyl-Glutamate; Aspartyl-Lysyl-Histidine; Aspartyl-Methionyl-Aspartate; Aspartyl-Prolyl-Lysine; Aspartyl-Valyl-Asparagine; Cystyl-Asparaginyl-Methionine; Cystyl-Aspartyl-Phenylalanine; Cystyl-Cysteine; Cystyl-Glutaminyl-Methionine; Cystyl-Glutamyl-Histidine; Cystyl-Glutamyl-Tryptophan; Cystyl-Leucyl-Threonine; Cystyl-Seryl-Methionine; Cystyl-Tyrosyl-Asparagine; Glutaminyl-Asparaginyl-Glutamine; Glutaminyl-Histidyl-Histidine; Glutaminyl-Histidyl-Lysine; Glutaminyl-Lysyl-Lysine; Glutaminyl-Lysyl-Tryptophan; Glutaminyl-Prolyl-Glutamate; Glutaminyl-Tryptophanyl-Glutamate; Glutaminyl-Tyrosyl-Leucine; Glutaminyl-Arginyl-Leucine; Glutaminyl-Asparaginyl-Leucine; Glutamyl-Glutamate; Glutamyl-Isoleucyl-Lysine; Glutamyl-Leucine; Glutamyl-Methionine; Glutamyl-Methioninyl-Histidine; Glutamyl-Threonine; Glutamyl-Threonyl-Lysine; Glutamyl-Tryptophanyl-Alanine; Glycyl-Histidyl-Asparagine; Glycyl-Histidyl-Lysine; Glycyl-Lysyl-Cysteine; Glycyl-Lysyl-Phenylalanine; Glycyl-Tyrosyl-Lysine; Glycyl-Valyl-Histidine; Histidyl-Arginyl-Cysteine; Histidyl-Arginyl-Serine; Histidyl-Aspartate; Histidyl-Cystyl-Cysteine; Histidyl-Glutaminyl-Alanine; Histidyl-Glutamate; Histidyl-Glutamyl-Glutamine; Histidyl-Lysyl-Lysine; Histidyl-Histidyl-Lysine; Histidyl-Lysyl-Alanine; Histidyl-Lysyl-Glutamate; Histidyl-Lysyl-Isoleucine; Histidyl-Lysyl-Threonine; Histidyl-Lysyl-Valine; Histidyl-Methionine; Histidyl-Methionyl-Glutamine; Histidyl-Phenylalanyl-Arginine; Histidyl-Prolyl-Lysine; Histidyl-Tryptophanyl-Histidine; Isoleucyl-Arginyl-Isoleucine; Isoleucyl-Asparaginyl-Histidine.

Subsystem: Exchange/demand reactions